Glycogen biosynthesis in Hallerella succinigenes

Class: Glycan biosynthesis. Proteins placed by automatic annotation (unreviewed entries).

Member: glucose-1-phosphate adenylyltransferase (EC 2.7.7.27). Genes: glgC (BGX16_1954, A0A2M9A8A0)
  alpha-D-glucose 1-phosphate + ATP + H(+) = ADP-alpha-D-glucose + diphosphate [RHEA:12120]
Other members. Genes: glgB (BGX16_0272, A0A2M9A3Y4)
